Organism: Methylacidimicrobium AP8, genome GCF_903064525.1 (Verrucomicrobiota); 10 of 11 orthologous groups of one pathway present.

- PrsA, Phosphoribosylpyrophosphate synthetase (COG0462; EC 2.7.6.1): MTHMO_RS06870 (WP_202214122.1, 323 aa)
  D-ribose 5-phosphate + ATP = 5-phospho-alpha-D-ribose 1-diphosphate + AMP + H(+)
- HisG, ATP phosphoribosyltransferase (COG0040; EC 2.4.2.17): MTHMO_RS03285 (WP_202213514.1, 292 aa)
  1-(5-phospho-beta-D-ribosyl)-ATP + diphosphate = 5-phospho-alpha-D-ribose 1-diphosphate + ATP
- HisI1, Phosphoribosyl-AMP cyclohydrolase (COG0139; EC 3.5.4.19): MTHMO_RS00360 (WP_202213020.1, 141 aa)
  1-(5-phospho-beta-D-ribosyl)-5'-AMP + H2O = 1-(5-phospho-beta-D-ribosyl)-5-[(5-phospho-beta-D-ribosylamino)methylideneamino]imidazole-4-carboxamide
- HisA, Phosphoribosylformimino-5-aminoimidazole carboxamide ribonucleotide (ProFAR) isomerase (COG0106; EC 5.3.1.16): MTHMO_RS09060 (WP_202214490.1, 243 aa)
  1-(5-phospho-beta-D-ribosyl)-5-[(5-phospho-beta-D-ribosylamino)methylideneamino]imidazole-4-carboxamide = 5-[(5-phospho-1-deoxy-D-ribulos-1-ylimino)methylamino]-1-(5-phospho-beta-D-ribosyl)imidazole-4-carboxamide
- HisF, Imidazole glycerol-phosphate, synthase subunit (COG0107; EC 4.3.2.10): MTHMO_RS08905 (WP_202214462.1, 257 aa)
  5-[(5-phospho-1-deoxy-D-ribulos-1-ylimino)methylamino]-1-(5-phospho-beta-D-ribosyl)imidazole-4-carboxamide + L-glutamine = D-erythro-1-(imidazol-4-yl)glycerol 3-phosphate + 5-amino-1-(5-phospho-beta-D-ribosyl)imidazole-4-carboxamide + L-glutamate + H(+)
- HisH, Imidazole glycerol-phosphate synthase, glutamine amidotransferase subunit (COG0118; EC 4.3.2.10): MTHMO_RS09055 (WP_202214489.1, 204 aa)
  5-[(5-phospho-1-deoxy-D-ribulos-1-ylimino)methylamino]-1-(5-phospho-beta-D-ribosyl)imidazole-4-carboxamide + L-glutamine = D-erythro-1-(imidazol-4-yl)glycerol 3-phosphate + 5-amino-1-(5-phospho-beta-D-ribosyl)imidazole-4-carboxamide + L-glutamate + H(+)
- HisB2, Imidazole glycerol-phosphate dehydratase (COG0131; EC 4.2.1.19): MTHMO_RS10685 (WP_202214760.1, 201 aa)
  D-erythro-1-(imidazol-4-yl)glycerol 3-phosphate = 3-(imidazol-4-yl)-2-oxopropyl phosphate + H2O
- HisB1/GmhB, Histidinol phosphatase, HAD superfamily (COG0241; EC 3.1.3.15): MTHMO_RS04850 (WP_202213776.1, 184 aa)
  L-histidinol phosphate + H2O = L-histidinol + phosphate
- HIS2, Histidinol phosphatase, PHP family (COG1387; EC 3.1.3.15): MTHMO_RS01530 (WP_237394694.1, 257 aa), MTHMO_RS01705 (WP_202213250.1, 264 aa), MTHMO_RS08990 (WP_202214477.1, 594 aa)
  L-histidinol phosphate + H2O = L-histidinol + phosphate
- HisD, Histidinol dehydrogenase (COG0141; EC 1.1.1.23): MTHMO_RS09895 (WP_237394892.1, 445 aa)
  L-histidinol + 2 NAD(+) + H2O = L-histidine + 2 NADH + 3 H(+)
Not found in this genome: HisI2 (COG0140)

Pathway or system: Histidine biosynthesis.
